# Photosynthesis > CAM/C4 photosynthesis > NAD-dependent malate dehydrogenase

Organism: Chenopodium quinoa
Source: MapMan bin assignment (PLAZA 5.0)

Genes assigned to this bin (4):
- LOC110721337 (malate dehydrogenase, cytoplasmic-like)
- LOC110718311 (malate dehydrogenase, cytoplasmic)
- AUR62004145
- LOC110689431 (malate dehydrogenase, cytoplasmic)

Identifier: 1.4.2
Parent bin: Photosynthesis > CAM/C4 photosynthesis
